# Oxidative phosphorylation - Dyadobacter chenwenxiniae
KEGG pathway dcn00190
Organism: Dyadobacter chenwenxiniae (Prokaryotes > Bacteria > Bacteroidota > Dyadobacter)
The steps and any description are KEGG's general ones. This genome's genes are matched to them by orthology.
Class: Metabolism > Energy metabolism

Reactions
- Succinate + Quinone => Fumarate + Hydroquinone. Quinone + Succinate <=> Hydroquinone + Fumarate (R02164, EC 1.3.5.1). Catalysed by succinate dehydrogenase flavoprotein subunit: MUK70_22700; succinate dehydrogenase iron-sulfur subunit: MUK70_22695; succinate dehydrogenase cytochrome b subunit: MUK70_22705.
- Ubiquinone + NADH + H+ => Ubiquinol + NAD+. Ubiquinone + NADH + H+ + 4 H+ <=> Ubiquinol + NAD+ + 4 H+ (R11945, EC 7.1.1.2). Catalysed by NADH-quinone oxidoreductase subunit A: ndhC (MUK70_12460), MUK70_22145; NADH-quinone oxidoreductase subunit B: nuoB (MUK70_12495), MUK70_22150; NADH-quinone oxidoreductase subunit C: MUK70_12500, MUK70_22155; NADH-quinone oxidoreductase subunit D: nuoD (MUK70_22160); NADH-quinone oxidoreductase subunit E: nuoE (MUK70_22165); NADH-quinone oxidoreductase subunit F: nuoF (MUK70_22170); NADH-quinone oxidoreductase subunit G: MUK70_22180; NADH-quinone oxidoreductase subunit H: nuoH (MUK70_22185), MUK70_24725; NADH-quinone oxidoreductase subunit J: MUK70_22195, MUK70_22360; NADH-quinone oxidoreductase subunit K: nuoK (MUK70_23050); NADH-quinone oxidoreductase subunit L: nuoL (MUK70_21315), nuoL (MUK70_23055); NADH-quinone oxidoreductase subunit M: MUK70_21320, MUK70_23060; NADH-quinone oxidoreductase subunit N: MUK70_23065, MUK70_25850; NAD(P)H-quinone oxidoreductase subunit 4L: nuoK (MUK70_22355).

Other genes on the map
- MUK70_12525: NAD(P)/FAD-dependent oxidoreductase [K03885; EC 1.6.5.9]
- MUK70_30315: NAD(P)/FAD-dependent oxidoreductase [K03885; EC 1.6.5.9]
- cyoE (MUK70_25100): heme o synthase [K02257; EC 2.5.1.141]
- MUK70_25115: cytochrome C oxidase subunit IV family protein [K02277; EC 7.1.1.9]
- MUK70_22010: heme-copper oxidase subunit III [K02276; EC 7.1.1.9]
- MUK70_25105: cytochrome c oxidase subunit 3 [K02276; EC 7.1.1.9]
- MUK70_25110: cytochrome c oxidase subunit 3 [K02276; EC 7.1.1.9]
- MUK70_25090: cbb3-type cytochrome c oxidase subunit I [K02274; EC 7.1.1.9]
- MUK70_25085: cytochrome c oxidase subunit II [K02275; EC 7.1.1.9]
- MUK70_25095: COX15/CtaA family protein [K02259; EC 1.17.99.9]
- ccoN (MUK70_01355): cytochrome-c oxidase, cbb3-type subunit I [K15862; EC 7.1.1.9]
- MUK70_13935: cytochrome ubiquinol oxidase subunit I [K00425; EC 7.1.1.7]
- MUK70_13940: cytochrome d ubiquinol oxidase subunit II [K00426; EC 7.1.1.7]
- atpA (MUK70_18660): F0F1 ATP synthase subunit alpha [K02111; EC 7.1.2.2, 7.2.2.1]
- atpD (MUK70_23725): F0F1 ATP synthase subunit beta [K02112; EC 7.1.2.2, 7.2.2.1]
- atpG (MUK70_18665): ATP synthase F1 subunit gamma [K02115]
- atpH (MUK70_16645): ATP synthase F1 subunit delta [K02113]
- atpC (MUK70_23730): ATP synthase F1 subunit epsilon [K02114]
- atpB (MUK70_16630): F0F1 ATP synthase subunit A [K02108]
- atpF (MUK70_16640): F0F1 ATP synthase subunit B [K02109]
- atpE (MUK70_16635): ATP synthase F0 subunit C [K02110]
- MUK70_16150: inorganic pyrophosphatase [K01507; EC 3.6.1.1]
- ppk1 (MUK70_02410): polyphosphate kinase 1 [K00937; EC 2.7.4.1]
- ppk1 (MUK70_16820): polyphosphate kinase 1 [K00937; EC 2.7.4.1]
- ppk1 (MUK70_30330): polyphosphate kinase 1 [K00937; EC 2.7.4.1]

Modules complete in this genome
- Cytochrome c oxidase, prokaryotes (M00155)
- F-type ATPase, prokaryotes and chloroplasts (M00157)
